KDO(2)-lipid A biosynthesis in Helicobacter japonicus

Class: Glycolipid biosynthesis. Proteins placed by automatic annotation (unreviewed entries).

Other members. Genes: acpP (LS65_003575, A0A4U8TTB0)
